Gluconeogenesis in Xylanibacter rarus

Class: Carbohydrate biosynthesis. Proteins placed by automatic annotation (unreviewed entries).

Member: fructose-bisphosphatase (EC 3.1.3.11). Genes: fbp (ACU52_07390, A0A8E1QYX8)
  beta-D-fructose 1,6-bisphosphate + H2O = beta-D-fructose 6-phosphate + phosphate [RHEA:11064]
Member: glucose-6-phosphate isomerase (EC 5.3.1.9). Genes: pgi (ACU52_08400, A0A8E1QX99)
  alpha-D-glucose 6-phosphate = beta-D-fructose 6-phosphate [RHEA:11816]
Member: triose-phosphate isomerase (EC 5.3.1.1). Genes: tpiA (ACU52_00860, A0A8E1QZI2)
  D-glyceraldehyde 3-phosphate = dihydroxyacetone phosphate [RHEA:18585]
Member: phosphoenolpyruvate carboxykinase (ATP) (EC 4.1.1.49). Genes: pckA (ACU52_10250, A0A8E1QWJ3)
  oxaloacetate + ATP = phosphoenolpyruvate + ADP + CO2 [RHEA:18617]
